Target: Znf280c
Organism: Mus musculus (translated from human by orthology)
Evidence: text mining, prediction, high-throughput screens or automatic expansion of pathway diagrams; not curated as such by hand
Identifier: Q6P3Y5
Protein name: Zinc finger protein 280C

Text-mined or predicted regulation:
1. Transcription factors without a cited paper, each regulates transcription of Znf280c: Cebpa, Ctcf, Egr1, Ets1, Fos, Foxa1, Gata3, Prdm14, Tfap2c, Znf263 [PAZAR, DoRothEA confidence D]